Organism: Brachyspira intermedia PWSA, genome GCF_000223215.1 (Spirochaetota); 21 of 21 orthologous groups of one pathway present.

- RpsA, Ribosomal protein S1 (COG0539): BINT_RS05095 (WP_041177270.1, 559 aa)
- RpsB, Ribosomal protein S2 (COG0052): BINT_RS06910 (WP_041177318.1, 271 aa)
- RpsC, Ribosomal protein S3 (COG0092): BINT_RS12520 (WP_014488943.1, 245 aa)
- RpsD, Ribosomal protein S4 or related protein (COG0522): BINT_RS12425 (WP_041177470.1, 208 aa)
- RpsE, Ribosomal protein S5 (COG0098): BINT_RS12465 (WP_014488936.1, 160 aa)
- RpsF, Ribosomal protein S6 (COG0360): BINT_RS10175 (WP_014488495.1, 116 aa)
- RpsG, Ribosomal protein S7 (COG0049): BINT_RS12570 (WP_012671616.1, 156 aa)
- RpsH, Ribosomal protein S8 (COG0096): BINT_RS12480 (WP_014488939.1, 133 aa)
- RpsI, Ribosomal protein S9 (COG0103): BINT_RS12295 (WP_008723492.1, 132 aa)
- RpsJ, Ribosomal protein S10 (COG0051): BINT_RS12555 (WP_008723370.1, 101 aa)
- RpsK, Ribosomal protein S11 (COG0100): BINT_RS12430 (WP_008723418.1, 136 aa)
- RpsL, Ribosomal protein S12 (COG0048): BINT_RS12575 (WP_020064458.1, 124 aa)
- RpsM, Ribosomal protein S13 (COG0099): BINT_RS12435 (WP_008723417.1, 129 aa)
- RpsN, Ribosomal protein S14 (COG0199): BINT_RS12485 (WP_008723403.1, 61 aa)
- RpsO, Ribosomal protein S15P/S13E (COG0184): BINT_RS10455 (WP_008726355.1, 89 aa)
- RpsP, Ribosomal protein S16 (COG0228): BINT_RS13060 (WP_049783513.1, 94 aa)
- RpsQ, Ribosomal protein S17 (COG0186): BINT_RS12505 (WP_014488942.1, 120 aa)
- RpsR, Ribosomal protein S18 (COG0238): BINT_RS10185 (WP_014488497.1, 110 aa)
- RpsS, Ribosomal protein S19 (COG0185): BINT_RS12530 (WP_008723378.1, 89 aa)
- RpsT, Ribosomal protein S20 (COG0268): BINT_RS13245 (WP_014489076.1, 87 aa)
- RpsU, Ribosomal protein S21 (COG0828): BINT_RS08580 (WP_012669718.1, 72 aa)

Pathway or system: Ribosome 30S subunit.
